# Metabolism of xenobiotics by cytochrome P450 - Halichoeres trimaculatus (threespot wrasse)
KEGG pathway htc00980
Organism: Halichoeres trimaculatus (threespot wrasse) (Eukaryotes > Animals > Fishes > other Teleostei)
The steps and any description are KEGG's general ones. This genome's genes are matched to them by orthology.
Only part of this genome's gene assignments is listed here.
Class: Metabolism > Xenobiotics biodegradation and metabolism

Reactions:
(1R,2S)-Naphthalene 1,2-oxide => (1R)-Hydroxy-(2R)-glutathionyl-1,2-dihydronaphthalene. (1R,2S)-Naphthalene 1,2-oxide + Glutathione <=> (1R)-Hydroxy-(2R)-glutathionyl-1,2-dihydronaphthalene (R07002, EC 2.5.1.18). Catalysed by glutathione S-transferase kappa 1: 141800793.
(1R,2S)-Naphthalene 1,2-oxide => 1,2-Dihydronaphthalene-1,2-diol. (1R,2S)-Naphthalene 1,2-oxide + H2O <=> 1,2-Dihydronaphthalene-1,2-diol (R07013, EC 3.3.2.9). Catalysed by microsomal epoxide hydrolase: ephx5 (141795273), ephx1 (141802240).
(1S,2R)-Naphthalene 1,2-oxide => (1R)-Glutathionyl-(2R)-hydroxy-1,2-dihydronaphthalene. (1S,2R)-Naphthalene 1,2-oxide + Glutathione <=> (1R)-Glutathionyl-(2R)-hydroxy-1,2-dihydronaphthalene (R07003, EC 2.5.1.18). Catalysed by glutathione S-transferase kappa 1: 141800793.
(1S,2R)-Naphthalene 1,2-oxide => (1S)-Hydroxy-(2S)-glutathionyl-1,2-dihydronaphthalene. (1S,2R)-Naphthalene 1,2-oxide + Glutathione <=> (1S)-Hydroxy-(2S)-glutathionyl-1,2-dihydronaphthalene (R07004, EC 2.5.1.18). Catalysed by glutathione S-transferase kappa 1: 141800793.
(1S,2R)-Naphthalene 1,2-oxide => 1,2-Dihydronaphthalene-1,2-diol. (1S,2R)-Naphthalene 1,2-oxide + H2O <=> 1,2-Dihydronaphthalene-1,2-diol (R07014, EC 3.3.2.9). Catalysed by microsomal epoxide hydrolase: ephx5, ephx1.
1-Nitronaphthalene-7,8-oxide => 1-Nitro-7-hydroxy-8-glutathionyl-7,8-dihydronaphthalene. 1-Nitronaphthalene-7,8-oxide + Glutathione <=> 1-Nitro-7-hydroxy-8-glutathionyl-7,8-dihydronaphthalene (R07023, EC 2.5.1.18). Catalysed by glutathione S-transferase kappa 1: 141800793.
1-Nitronaphthalene-7,8-oxide => 1-Nitro-7-glutathionyl-8-hydroxy-7,8-dihydronaphthalene. 1-Nitronaphthalene-7,8-oxide + Glutathione <=> 1-Nitro-7-glutathionyl-8-hydroxy-7,8-dihydronaphthalene (R07024, EC 2.5.1.18). Catalysed by glutathione S-transferase kappa 1: 141800793.
1-Nitronaphthalene-5,6-oxide => 1-Nitro-5-hydroxy-6-glutathionyl-5,6-dihydronaphthalene. 1-Nitronaphthalene-5,6-oxide + Glutathione <=> 1-Nitro-5-hydroxy-6-glutathionyl-5,6-dihydronaphthalene (R07025, EC 2.5.1.18). Catalysed by glutathione S-transferase kappa 1: 141800793.
1-Nitronaphthalene-5,6-oxide => 1-Nitro-5-glutathionyl-6-hydroxy-5,6-dihydronaphthalene. 1-Nitronaphthalene-5,6-oxide + Glutathione <=> 1-Nitro-5-glutathionyl-6-hydroxy-5,6-dihydronaphthalene (R07026, EC 2.5.1.18). Catalysed by glutathione S-transferase kappa 1: 141800793.
1-Nitronaphthalene-5,6-oxide => 1-Nitro-5,6-dihydroxy-dihydronaphthalene. 1-Nitronaphthalene-5,6-oxide + H2O <=> 1-Nitro-5,6-dihydroxy-dihydronaphthalene (R07027, EC 3.3.2.9). Catalysed by microsomal epoxide hydrolase: ephx5, ephx1.
Bromobenzene-3,4-oxide => 3,4-Dihydro-3-hydroxy-4-S-glutathionyl bromobenzene. Bromobenzene-3,4-oxide + Glutathione <=> 3,4-Dihydro-3-hydroxy-4-S-glutathionyl bromobenzene (R07069, EC 2.5.1.18). Catalysed by glutathione S-transferase kappa 1: 141800793.
Bromobenzene-3,4-oxide => Bromobenzene-3,4-dihydrodiol. Bromobenzene-3,4-oxide + H2O <=> Bromobenzene-3,4-dihydrodiol (R07071, EC 3.3.2.9). Catalysed by microsomal epoxide hydrolase: ephx5, ephx1.
Bromobenzene-2,3-oxide => 2,3-Dihydro-2-S-glutathionyl-3-hydroxy bromobenzene. Bromobenzene-2,3-oxide + Glutathione <=> 2,3-Dihydro-2-S-glutathionyl-3-hydroxy bromobenzene (R07070, EC 2.5.1.18). Catalysed by glutathione S-transferase kappa 1: 141800793.
Bromobenzene-2,3-oxide => Bromobenzene-2,3-dihydrodiol. Bromobenzene-2,3-oxide + H2O <=> Bromobenzene-2,3-dihydrodiol (R07072, EC 3.3.2.9). Catalysed by microsomal epoxide hydrolase: ephx5, ephx1.
Benzo[a]pyrene => Benzo[a]pyrene-4,5-oxide + Benzo[a]pyrene-9,10-oxide + Benzo[a]pyrene-7,8-oxide. Benzo[a]pyrene + NADPH + Oxygen + H+ <=> Benzo[a]pyrene-9,10-oxide + NADP+ + H2O (R07079, EC 1.14.14.1). Catalysed by cytochrome P450 family 1 subfamily B1: cyp1b1 (141795067).
Benzo[a]pyrene-7,8-oxide => Benzo[a]pyrene-7,8-dihydrodiol. Benzo[a]pyrene-7,8-oxide + H2O <=> Benzo[a]pyrene-7,8-dihydrodiol (R07082, EC 3.3.2.9). Catalysed by microsomal epoxide hydrolase: ephx5, ephx1.
Benzo[a]pyrene-7,8-dihydrodiol => 7,8-Dihydro-7-hydroxy-8-S-glutathionyl-benzo[a]pyrene. Benzo[a]pyrene-7,8-dihydrodiol + Glutathione <=> 7,8-Dihydro-7-hydroxy-8-S-glutathionyl-benzo[a]pyrene + H2O (R07084, EC 2.5.1.18). Catalysed by glutathione S-transferase kappa 1: 141800793.
Benzo[a]pyrene-7,8-dihydrodiol => Benzo[a]pyrene-7,8-dihydrodiol-9,10-oxide. Benzo[a]pyrene-7,8-dihydrodiol + NADPH + Oxygen + H+ <=> Benzo[a]pyrene-7,8-dihydrodiol-9,10-oxide + NADP+ + H2O (R07085, EC 1.14.14.1). Catalysed by cytochrome P450 family 1 subfamily B1: cyp1b1.
9-Hydroxybenzo[a]pyrene => 9-Hydroxybenzo[a]pyrene-4,5-oxide. 9-Hydroxybenzo[a]pyrene + NADPH + Oxygen + H+ <=> 9-Hydroxybenzo[a]pyrene-4,5-oxide + NADP+ + H2O (R07087, EC 1.14.14.1). Catalysed by cytochrome P450 family 1 subfamily B1: cyp1b1.
Benzo[a]pyrene-4,5-oxide => 4,5-Dihydro-4-hydroxy-5-S-glutathionyl-benzo[a]pyrene. Benzo[a]pyrene-4,5-oxide + Glutathione <=> 4,5-Dihydro-4-hydroxy-5-S-glutathionyl-benzo[a]pyrene (R07083, EC 2.5.1.18). Catalysed by glutathione S-transferase kappa 1: 141800793.
Benzo[a]pyrene => Benzo[a]pyrene-4,5-oxide + Benzo[a]pyrene-9,10-oxide + Benzo[a]pyrene-7,8-oxide. Benzo[a]pyrene + NADPH + Oxygen + H+ <=> Benzo[a]pyrene-7,8-oxide + NADP+ + H2O (R07080, EC 1.14.14.1). Catalysed by cytochrome P450 family 1 subfamily B1: cyp1b1.
Benzo[a]pyrene => Benzo[a]pyrene-4,5-oxide + Benzo[a]pyrene-9,10-oxide + Benzo[a]pyrene-7,8-oxide. Benzo[a]pyrene + NADPH + Oxygen + H+ <=> Benzo[a]pyrene-4,5-oxide + NADP+ + H2O (R07081, EC 1.14.14.1). Catalysed by cytochrome P450 family 1 subfamily B1: cyp1b1.
2,2-Dichloroacetaldehyde => S-(2,2-Dichloro-1-hydroxy)ethyl glutathione. 2,2-Dichloroacetaldehyde + Glutathione <=> S-(2,2-Dichloro-1-hydroxy)ethyl glutathione (R07091, EC 2.5.1.18). Catalysed by glutathione S-transferase kappa 1: 141800793.
1,1-Dichloroethylene epoxide => 2-(S-Glutathionyl)acetyl chloride. 1,1-Dichloroethylene epoxide + Glutathione <=> 2-(S-Glutathionyl)acetyl chloride + Hydrochloric acid (R07092, EC 2.5.1.18). Catalysed by glutathione S-transferase kappa 1: 141800793.
2-(S-Glutathionyl)acetyl chloride => 2-(S-Glutathionyl)acetyl glutathione. 2-(S-Glutathionyl)acetyl chloride + Glutathione <=> 2-(S-Glutathionyl)acetyl glutathione + Hydrochloric acid (R07094, EC 2.5.1.18). Catalysed by glutathione S-transferase kappa 1: 141800793.
Chloroacetyl chloride => S-(2-Chloroacetyl)glutathione. Chloroacetyl chloride + Glutathione <=> S-(2-Chloroacetyl)glutathione + Hydrochloric acid (R07093, EC 2.5.1.18). Catalysed by glutathione S-transferase kappa 1: 141800793.
Chloral hydrate => Trichloroacetate. Chloral hydrate + NAD+ <=> Trichloroacetate + NADH + H+ (R07104, EC 1.2.1.5). Catalysed by aldehyde dehydrogenase (NAD(P)+): aldh3b4 (141791145), aldh3b1 (141809480).
Chloral hydrate => Trichloroethanol. Chloral hydrate + NADH + H+ <=> Trichloroethanol + NAD+ + H2O (R07105, EC 1.1.1.1). Catalysed by S-(hydroxymethyl)glutathione dehydrogenase / alcohol dehydrogenase: 141806379.
Trichloroethanol <=> Trichloroethanol glucuronide. Trichloroethanol + UDP-glucuronate <=> Trichloroethanol glucuronide + UDP (R07106, EC 2.4.1.17). Catalysed by glucuronosyltransferase: 141784129, 141784360, 141788147, 141788319, 141790056, 141790135, 141790136, 141790138, 141790139, 141790763, 141791630, 141791631, 141791645, 141804267, 141804829, 141808810, 141811374.
Trichloroethene => S-(1,2-Dichlorovinyl)glutathione. Trichloroethene + Glutathione <=> S-(1,2-Dichlorovinyl)glutathione + Hydrochloric acid (R07100, EC 2.5.1.18). Catalysed by glutathione S-transferase kappa 1: 141800793.
2-Bromoacetaldehyde => S-(Formylmethyl)glutathione. 2-Bromoacetaldehyde + Glutathione <=> S-(Formylmethyl)glutathione + Hydrobromic acid (R07116, EC 2.5.1.18). Catalysed by glutathione S-transferase kappa 1: 141800793.
1,2-Dibromoethane => Glutathione episulfonium ion. 1,2-Dibromoethane + Glutathione + H+ <=> Glutathione episulfonium ion + 2 Hydrobromic acid (R07113, EC 2.5.1.18). Catalysed by glutathione S-transferase kappa 1: 141800793.
Aflatoxin B1-exo-8,9-epoxide => Aflatoxin B1exo-8,9-epoxide-GSH. Aflatoxin B1-exo-8,9-epoxide + Glutathione <=> Aflatoxin B1exo-8,9-epoxide-GSH (R09409, EC 2.5.1.18). Catalysed by glutathione S-transferase kappa 1: 141800793.
Aflatoxin B1-exo-8,9-epoxide => Aflatoxin B1 diol. Aflatoxin B1-exo-8,9-epoxide + H2O <=> Aflatoxin B1 diol (R09410, EC 3.3.2.9). Catalysed by microsomal epoxide hydrolase: ephx5, ephx1.
Aflatoxin B1 dialdehyde <=> 1,2,3,4-Tetrahydro-alpha,7-dihydroxy-beta-(hydroxymethyl)-9-methoxy-3,4-dioxocyclopenta[c][1]benzopyran-6-propanal (R09412). Catalysed by aflatoxin B1 aldehyde reductase: akr7a3 (141788781).
1,2,3,4-Tetrahydro-alpha,7-dihydroxy-beta-(hydroxymethyl)-9-methoxy-3,4-dioxocyclopenta[c][1]benzopyran-6-propanal <=> 6-[2,3-Dihydroxy-1-(hydroxymethyl)propyl]-1,2-dihydro-7-hydroxy-9-methoxy-cyclopenta[c][1]benzopyran-3,4-dione (R09414). Catalysed by aflatoxin B1 aldehyde reductase: akr7a3.
Aflatoxin B1 dialdehyde <=> alpha-(1,2-Dihydroxyethyl)-1,2,3,4-tetrahydro-7-hydroxy-9-methoxy-3,4-dioxocyclopenta[c][1]benzopyran-6-acetaldehyde (R09413). Catalysed by aflatoxin B1 aldehyde reductase: akr7a3.
alpha-(1,2-Dihydroxyethyl)-1,2,3,4-tetrahydro-7-hydroxy-9-methoxy-3,4-dioxocyclopenta[c][1]benzopyran-6-acetaldehyde <=> 6-[2,3-Dihydroxy-1-(hydroxymethyl)propyl]-1,2-dihydro-7-hydroxy-9-methoxy-cyclopenta[c][1]benzopyran-3,4-dione (R09415). Catalysed by aflatoxin B1 aldehyde reductase: akr7a3.
7,12-Dimethylbenz[a]anthracene => 1a,11b-Dihydro-4,9-dimethylbenz[a]anthra[3,4-b]oxirene. 7,12-Dimethylbenz[a]anthracene + Oxygen + NADPH + H+ <=> 1a,11b-Dihydro-4,9-dimethylbenz[a]anthra[3,4-b]oxirene + H2O + NADP+ (R09416, EC 1.14.14.1). Catalysed by cytochrome P450 family 1 subfamily B1: cyp1b1.
1a,11b-Dihydro-4,9-dimethylbenz[a]anthra[3,4-b]oxirene => trans-3,4-Dihydro-3,4-dihydroxy-7,12-dimethylbenz[a]anthracene. 1a,11b-Dihydro-4,9-dimethylbenz[a]anthra[3,4-b]oxirene + H2O <=> trans-3,4-Dihydro-3,4-dihydroxy-7,12-dimethylbenz[a]anthracene (R09417, EC 3.3.2.9). Catalysed by microsomal epoxide hydrolase: ephx5, ephx1.
trans-3,4-Dihydro-3,4-dihydroxy-7,12-dimethylbenz[a]anthracene => (1aalpha,2beta,3alpha,11calpha)-1a,2,3,11c-Tetrahydro-6,11-dimethylbenzo[6,7]phenanthro[3,4-b]oxirene-2,3-diol. trans-3,4-Dihydro-3,4-dihydroxy-7,12-dimethylbenz[a]anthracene + Oxygen + NADPH + H+ <=> (1aalpha,2beta,3alpha,11calpha)-1a,2,3,11c-Tetrahydro-6,11-dimethylbenzo[6,7]phenanthro[3,4-b]oxirene-2,3-diol + H2O + NADP+ (R09418, EC 1.14.14.1). Catalysed by cytochrome P450 family 1 subfamily B1: cyp1b1.
4-(N-Nitrosomethylamino)-1-(3-pyridyl)-1-butanone => 4-(Methylnitrosamino)-1-(3-pyridyl)-1-butanol. 4-(N-Nitrosomethylamino)-1-(3-pyridyl)-1-butanone + NADPH + H+ <=> 4-(Methylnitrosamino)-1-(3-pyridyl)-1-butanol + NADP+ (R09420, EC 1.1.1.146, 1.1.1.184). Catalysed by carbonyl reductase 1: cbr1 (141794863); corticosteroid 11-beta-dehydrogenase isozyme 1: hsd11b1la (141788713).
Links 4-(Methylnitrosamino)-1-(3-pyridyl)-1-butanol and 4-(Methylnitrosamino)-1-(3-pyridyl)-1-butanol glucuronide. 4-(Methylnitrosamino)-1-(3-pyridyl)-1-butanol + UDP-glucuronate <=> 4-(Methylnitrosamino)-1-(3-pyridyl)-1-butanol glucuronide + UDP (R09426, EC 2.4.1.17). Catalysed by glucuronosyltransferase: 141784129, 141784360, 141788147, 141788319, 141790056, 141790135, 141790136, 141790138, 141790139, 141790763, 141791630, 141791631, 141791645, 141804267, 141804829, 141808810, 141811374.
Links 4-(Methylnitrosamino)-1-(3-pyridyl)-1-butanol and NNAL-N-glucuronide. 4-(Methylnitrosamino)-1-(3-pyridyl)-1-butanol + UDP-glucuronate <=> NNAL-N-glucuronide + UDP (R09427, EC 2.4.1.17). Catalysed by glucuronosyltransferase: 141784129, 141784360, 141788147, 141788319, 141790056, 141790135, 141790136, 141790138, 141790139, 141790763, 141791630, 141791631, 141791645, 141804267, 141804829, 141808810, 141811374.
7,12-Dimethylbenz[a]anthracene => 7,12-Dimethylbenz[a]anthracene 5,6-oxide. 7,12-Dimethylbenz[a]anthracene + Oxygen + NADPH + H+ <=> 7,12-Dimethylbenz[a]anthracene 5,6-oxide + H2O + NADP+ (R09442, EC 1.14.14.1). Catalysed by cytochrome P450 family 1 subfamily B1: cyp1b1.
7,12-Dimethylbenz[a]anthracene 5,6-oxide => trans-5,6-Dihydro-5,6-dihydroxy-7,12-dimethylbenz[a]anthracene. 7,12-Dimethylbenz[a]anthracene 5,6-oxide + H2O <=> trans-5,6-Dihydro-5,6-dihydroxy-7,12-dimethylbenz[a]anthracene (R09443, EC 3.3.2.9). Catalysed by microsomal epoxide hydrolase: ephx5, ephx1.
